One subsystem of Gut microbiome atlas model msp_1828, a genome-scale metabolic model of unclassified Prevotellaceae (metagenomic species pangenome msp_1828): 10 reactions.
The model file names no subsystems; reactions are grouped by the subsystem or pathway that their identifiers have in BiGG, VMH, KEGG or MetaCyc, so a group may be only a fragment of its pathway.

- H+ + Oxalosuccinate → CO2 + 2-Oxoglutarate in the cytosol. Oxalosuccinate:NADP+ oxidoreductase (decarboxylating) (EC 1.1.1.42), no gene assigned.
- CoA + 2-Oxoglutarate + 2 Oxidizedferredoxin → CO2 + 2 H+ + Succinyl-CoA + 2 Reducedferredoxin in the cytosol. 2-oxoglutarate:ferredoxin oxidoreductase (decarboxylating) (EC 1.2.7.3), no gene assigned.
- NAD + L-Malate ⇌ NADH + Oxaloacetate + H+ in the cytosol. (S)-malate:NAD+ oxidoreductase (EC 1.1.1.37), no gene assigned.
- ATP + Pyruvate + H2CO3 ⇌ ADP + Phosphate + Oxaloacetate + H+ in the cytosol. Pyruvate:carbon-dioxide ligase (ADP-forming) (EC 6.4.1.1), no gene assigned.
- H2O + Acetyl-CoA + Oxaloacetate → CoA + H+ + Citrate in the cytosol. Citrate oxaloacetate-lyase ((pro-3S)-CH2COO- -> acetyl-CoA) (EC 2.3.3.1, 2.3.3.3, 4.1.3.7), no gene assigned.
- Citrate ⇌ H2O + cis-Aconitate in the cytosol. citrate hydro-lyase (EC 4.2.1.3, 4.2.1.4), no gene assigned.
- Isocitrate ⇌ H2O + cis-Aconitate in the cytosol. isocitrate hydro-lyase (EC 4.2.1.3), no gene assigned.
- L-Malate ⇌ H2O + Fumarate in the cytosol. (S)-Malate hydro-lyase (EC 4.2.1.2), no gene assigned.
- Succinate + Q ⇌ Fumarate + QH2 in the cytosol. Succinate:ubiquinone oxidoreductase (EC 1.3.5.1), no gene assigned.
- NADPH + H+ + Oxalosuccinate → NADP + Isocitrate in the cytosol. Isocitrate:NADP+ oxidoreductase (decarboxylating) (EC 1.1.1.42), no gene assigned.

Subsystem: Citrate cycle (TCA cycle)